Retrograde endocannabinoid signaling - Lagenorhynchus albirostris (white-beaked dolphin)
KEGG pathway lalb04723
Organism: Lagenorhynchus albirostris (white-beaked dolphin) (Eukaryotes > Animals > Mammals > Artiodactyla)
Genes are placed on KEGG's reference pathway by orthology. The organism may not use every step.
Class: Organismal Systems > Nervous system

Endogenous cannabinoids (endocannabinoids) serve as retrograde messengers at synapses in various regions of the brain. The family of endocannabinoids includes at least five derivatives of arachidonic acid; the two best characterized are arachydonoyl ethanolamide (anandamide, AEA) and 2-arachydonoil glycerol (2AG). They are released from postsynaptic neurons upon postsynaptic depolarization and/or receptor activation. The released endocannabinoids then activate the CB1 receptors (CB1R) at presynaptic terminals and suppress the release of inhibitory transmitter GABA (depolarization-induced suppression of inhibition, DSI) or excitatory transmitter glutamate (depolarization-induced suppression of excitation, DSE) by inhibiting Ca2+ channels. Besides the well-known expression of the CB1R in the plasma membrane, this receptor is also present in mitochondrial membranes, where it reduces the mitochondrial respiration and contributes to DSI. Whereas DSI and DSE result in short-term synaptic plasticity, endocannabinoids also mediate long-term synaptic changes (eCB-LTD). Persistent activation of CB1 receptors over a period of minutes triggers eCB-LTD by a RIM1alpha-dependent mechanism.

[Interactions and regulation (reference wiring, genes placed by orthology)]
* L-Glutamate activates GRIA1 group (GRIA1, GRIA2, GRIA3, GRIA4) and GRM1/GRM5.
* GRM1/GRM5 activates GNAQ.
* GNAQ activates PLCB4 group (PLCB4, PLCB1, PLCB2, PLCB3).
* PLCB4 group activates Diacylglycerol.
* Diacylglycerol activates PRKCA/PRKCB/PRKCG.
* D-myo-Inositol 1,4,5-trisphosphate activates ITPR1/ITPR2/ITPR3.
* Calcium cation activates PRKCA/PRKCB/PRKCG.
* 2-Arachidonoylglycerol activates CNR1.
* CNR1 activates GNAI3 group (GNAI3, GNAI1, GNAI2, GNAO1, GNB1, GNB2, GNB5, GNG3, GNG4, GNG7, GNG8, GNG10, GNG11, GNG12, GNG14, GNG13, GNGT1, GNGT2, 132510157 [GNG10]).
* GNAI3 group activates KCNJ3 group (KCNJ3, KCNJ6, KCNJ9, KCNJ5) and MAPK3 group (MAPK3, MAPK1, MAPK8, MAPK9, MAPK10, MAPK13, MAPK14, MAPK11, MAPK12).
* GNAI3 group inhibits CACNA1A/CACNA1B and ADCY1 group (ADCY1, ADCY2, ADCY3, ADCY4, ADCY5, ADCY6, ADCY7, ADCY8, ADCY9).
* Anandamide activates CNR1.
* ADCY1 group activates 3',5'-Cyclic AMP.
* 3',5'-Cyclic AMP activates PRKACB/PRKACA.
* 2-Arachidonoylglycerol is linked to CNR1 (relation type not given).
* CNR1 is linked to GNAI3 group (relation type not given).
* GNAI3 group is linked to ADCY1 group (relation type not given).
* ADCY1 group is linked to 3',5'-Cyclic AMP (relation type not given).
* 3',5'-Cyclic AMP is linked to PRKACB/PRKACA (relation type not given).
* PRKACB/PRKACA inhibits ND1 group (ND1, ND3, ND4, ND4L, ND5, ND6, NDUFV1, NDUFV2, NDUFV3, NDUFA2, NDUFA3, NDUFA6, NDUFA7, NDUFA8, NDUFA9, NDUFA10, NDUFAB1, NDUFA11, NDUFA12, NDUFA13, NDUFB3, NDUFB4, NDUFB5, NDUFB6, NDUFB7, NDUFB8, NDUFB9, NDUFB10, NDUFB11, NDUFS1, NDUFS2, NDUFS3, NDUFS4, NDUFS5, NDUFS6, NDUFS7, NDUFS8, NDUFC1, NDUFC2, 132509956 [NDUFA12], 132525212 [NDUFA13], 132511327 [NDUFB1], 132529199 [NDUFB3], 132529398 [NDUFB4], 132505463 [NDUFB11], 132520485 [NDUFB11], 132514358 [NDUFS4], 132519488 [NDUFC1], 132530537 [NDUFC2]).
* Anandamide is linked to CNR1 (relation type not given).

[Genes]
* MGLL (132526722): acylglycerol lipase [K01054; EC 3.1.1.23]
* PRKCA (132511773): classical protein kinase C alpha type [K02677; EC 2.7.11.13]
* ND1 (2658618): NADH-ubiquinone oxidoreductase chain 1 [K03878; EC 7.1.1.2]
* ND3 (2658644): NADH-ubiquinone oxidoreductase chain 3 [K03880; EC 7.1.1.2]
* ND4 (2658645): NADH-ubiquinone oxidoreductase chain 4 [K03881; EC 7.1.1.2]
* ND4L (2658646): NADH-ubiquinone oxidoreductase chain 4L [K03882; EC 7.1.1.2]
* ND5 (2658626): NADH-ubiquinone oxidoreductase chain 5 [K03883; EC 7.1.1.2]
* ND6 (2658634): NADH-ubiquinone oxidoreductase chain 6 [K03884; EC 7.1.1.2]
* NDUFS1 (132522145): NADH dehydrogenase (ubiquinone) Fe-S protein 1 [K03934; EC 7.1.1.2]
* NDUFS2 (132511477): NADH dehydrogenase (ubiquinone) Fe-S protein 2 [K03935; EC 7.1.1.2]
* NDUFS3 (132525804): NADH dehydrogenase (ubiquinone) Fe-S protein 3 [K03936; EC 7.1.1.2]
* 132514358: NADH dehydrogenase (ubiquinone) Fe-S protein 4 [K03937]
* NDUFS4 (132516814): NADH dehydrogenase (ubiquinone) Fe-S protein 4 [K03937]
* NDUFS5 (132514920): NADH dehydrogenase (ubiquinone) Fe-S protein 5 [K03938]
* NDUFS6 (132518789): NADH dehydrogenase (ubiquinone) Fe-S protein 6 [K03939]
* NDUFS7 (132517832): NADH dehydrogenase (ubiquinone) Fe-S protein 7 [K03940; EC 7.1.1.2]
* NDUFS8 (132525561): NADH dehydrogenase (ubiquinone) Fe-S protein 8 [K03941; EC 7.1.1.2]
* NDUFV1 (132525563): NADH dehydrogenase (ubiquinone) flavoprotein 1 [K03942; EC 7.1.1.2]
* NDUFV2 (132532124): NADH dehydrogenase (ubiquinone) flavoprotein 2 [K03943; EC 7.1.1.2]
* NDUFV3 (132521360): NADH dehydrogenase (ubiquinone) flavoprotein 3 [K03944]
* NDUFA2 (132517134): NADH dehydrogenase (ubiquinone) 1 alpha subcomplex subunit 2 [K03946]
* NDUFA3 (132509832): NADH dehydrogenase (ubiquinone) 1 alpha subcomplex subunit 3 [K03947]
* NDUFA6 (132529043): NADH dehydrogenase (ubiquinone) 1 alpha subcomplex subunit 6 [K03950]
* NDUFA7 (132517672): NADH dehydrogenase (ubiquinone) 1 alpha subcomplex subunit 7 [K03951]
* NDUFA8 (132523383): NADH dehydrogenase (ubiquinone) 1 alpha subcomplex subunit 8 [K03952]
* NDUFA9 (132530063): NADH dehydrogenase (ubiquinone) 1 alpha subcomplex subunit 9 [K03953]
* NDUFA10 (132521967): NADH dehydrogenase (ubiquinone) 1 alpha subcomplex subunit 10 [K03954]
* NDUFAB1 (132505812): NADH dehydrogenase (ubiquinone) 1 alpha/beta subcomplex 1, acyl-carrier protein [K03955]
* NDUFA11 (132518725): NADH dehydrogenase (ubiquinone) 1 alpha subcomplex subunit 11 [K03956]
* 132511327: NADH dehydrogenase [ubiquinone] 1 beta subcomplex subunit 1-like [K03957]
* NDUFB3 (132521696): NADH dehydrogenase (ubiquinone) 1 beta subcomplex subunit 3 [K03959]
* 132529199: NADH dehydrogenase (ubiquinone) 1 beta subcomplex subunit 3 [K03959]
* NDUFB4 (132521172): NADH dehydrogenase (ubiquinone) 1 beta subcomplex subunit 4 [K03960]
* 132529398: NADH dehydrogenase (ubiquinone) 1 beta subcomplex subunit 4 [K03960]
* NDUFB5 (132520496): NADH dehydrogenase (ubiquinone) 1 beta subcomplex subunit 5 [K03961]
* NDUFB6 (132523709): NADH dehydrogenase (ubiquinone) 1 beta subcomplex subunit 6 [K03962]
* NDUFB7 (132517595): NADH dehydrogenase (ubiquinone) 1 beta subcomplex subunit 7 [K03963]
* NDUFB8 (132507187): NADH dehydrogenase (ubiquinone) 1 beta subcomplex subunit 8 [K03964]
* NDUFB9 (132508324): NADH dehydrogenase (ubiquinone) 1 beta subcomplex subunit 9 [K03965]
* NDUFB10 (132504745): NADH dehydrogenase (ubiquinone) 1 beta subcomplex subunit 10 [K03966]
* 132519488: NADH dehydrogenase (ubiquinone) 1 subunit C1 [K03967]
* NDUFC1 (132520043): NADH dehydrogenase (ubiquinone) 1 subunit C1 [K03967]
* NDUFC2 (132526193): NADH dehydrogenase (ubiquinone) 1 subunit C2 [K03968]
* 132530537: NADH dehydrogenase (ubiquinone) 1 subunit C2 [K03968]
* CNR1 (132530696): cannabinoid receptor 1 [K04277]
* CACNA1A (132517550): voltage-dependent calcium channel P/Q type alpha-1A [K04344]
* PRKACB (132514668): protein kinase A [K04345; EC 2.7.11.11]
* PRKACA (132517583): protein kinase A [K04345; EC 2.7.11.11]
* GNG12 (132514702): guanine nucleotide-binding protein G(I)/G(S)/G(O) subunit gamma-12 [K04347]
* GNG14 (132518672): guanine nucleotide-binding protein G(I)/G(S)/G(O) subunit gamma-12 [K04347]
* MAPK3 (132504703): mitogen-activated protein kinase 1/3 [K04371; EC 2.7.11.24]
* MAPK1 (132532361): mitogen-activated protein kinase 1/3 [K04371; EC 2.7.11.24]
* MAPK8 (132507378): mitogen-activated protein kinase 8/9/10 (c-Jun N-terminal kinase) [K04440; EC 2.7.11.24]
* MAPK9 (132517357): mitogen-activated protein kinase 8/9/10 (c-Jun N-terminal kinase) [K04440; EC 2.7.11.24]
* MAPK10 (132519247): mitogen-activated protein kinase 8/9/10 (c-Jun N-terminal kinase) [K04440; EC 2.7.11.24]
* MAPK13 (132527277): p38 MAP kinase [K04441; EC 2.7.11.24]
* MAPK14 (132527278): p38 MAP kinase [K04441; EC 2.7.11.24]
* MAPK11 (132528628): p38 MAP kinase [K04441; EC 2.7.11.24]
* MAPK12 (132529799): p38 MAP kinase [K04441; EC 2.7.11.24]
* GNAO1 (132510011): guanine nucleotide-binding protein G(o) subunit alpha [K04534]
* GNB1 (132515330): guanine nucleotide-binding protein G(I)/G(S)/G(T) subunit beta-1 [K04536]
* GNB2 (132505531): guanine nucleotide-binding protein G(I)/G(S)/G(T) subunit beta-2 [K04537]
* GNB5 (132531466): guanine nucleotide-binding protein subunit beta-5 [K04539]
* GNG3 (132525723): guanine nucleotide-binding protein G(I)/G(S)/G(O) subunit gamma-3 [K04540]
* GNG4 (132507163): guanine nucleotide-binding protein G(I)/G(S)/G(O) subunit gamma-4 [K04541]
* GNG7 (132517821): guanine nucleotide-binding protein G(I)/G(S)/G(O) subunit gamma-7 [K04543]
* GNG8 (132509279): guanine nucleotide-binding protein G(I)/G(S)/G(O) subunit gamma-8 [K04544]
* 132510157: guanine nucleotide-binding protein G(I)/G(S)/G(O) subunit gamma-10 [K04545]
* GNG10 (132523440): guanine nucleotide-binding protein G(I)/G(S)/G(O) subunit gamma-10 [K04545]
* GNG11 (132524723): guanine nucleotide-binding protein G(I)/G(S)/G(O) subunit gamma-11 [K04546]
* GNG13 (132506419): guanine nucleotide-binding protein G(I)/G(S)/G(O) subunit gamma-13 [K04547]
* GNGT1 (132524247): guanine nucleotide-binding protein G(T) subunit gamma-T1 [K04548]
* GNGT2 (132511673): guanine nucleotide-binding protein G(I)/G(S)/G(O) subunit gamma-T2 [K04549]
* GRM1 (132530407): (RefSeq) metabotropic glutamate receptor 1 isoform X1 [K04603]
* GRM5 (132525331): metabotropic glutamate receptor 5 [K04604]
* GNAI3 (132514550): guanine nucleotide-binding protein G(i) subunit alpha [K04630]
* GNAI1 (132524791): guanine nucleotide-binding protein G(i) subunit alpha [K04630]
* GNAI2 (132526992): guanine nucleotide-binding protein G(i) subunit alpha [K04630]
* GNAQ (132523574): guanine nucleotide-binding protein G(q) subunit alpha [K04634]
* CACNA1B (132522702): voltage-dependent calcium channel N type alpha-1B [K04849]
* CACNA1C (132528583): voltage-dependent calcium channel L type alpha-1C [K04850]
* CACNA1D (132526913): voltage-dependent calcium channel L type alpha-1D [K04851]
* CACNA1F (132512871): voltage-dependent calcium channel L type alpha-1F [K04853]
* CACNA1S (132507290): voltage-dependent calcium channel L type alpha-1S [K04857]
* ITPR1 (132526831): (RefSeq) inositol 1,4,5-trisphosphate receptor type 1 [K04958]
* ITPR2 (132529762): inositol 1,4,5-triphosphate receptor type 2 [K04959]
* ITPR3 (132527248): (RefSeq) inositol 1,4,5-trisphosphate receptor type 3 isoform X1 [K04960]
* KCNJ3 (132522370): potassium inwardly-rectifying channel subfamily J member 3 [K04997]
* KCNJ5 (132525457): potassium inwardly-rectifying channel subfamily J member 5 [K04999]
* KCNJ6 (132520330): potassium inwardly-rectifying channel subfamily J member 6 [K05000]
* KCNJ9 (132515894): potassium inwardly-rectifying channel subfamily J member 9 [K05002]
* 132507031: gamma-aminobutyric acid receptor subunit alpha [K05175]
* GABRA3 (132513245): gamma-aminobutyric acid receptor subunit alpha [K05175]
* GABRA6 (132518564): gamma-aminobutyric acid receptor subunit alpha [K05175]
* GABRA1 (132518565): gamma-aminobutyric acid receptor subunit alpha [K05175]
* GABRA4 (132519358): gamma-aminobutyric acid receptor subunit alpha [K05175]
* GABRA2 (132519361): gamma-aminobutyric acid receptor subunit alpha [K05175]
* GABRA5 (132523794): gamma-aminobutyric acid receptor subunit alpha [K05175]
* GABRB2 (132518563): gamma-aminobutyric acid receptor subunit beta [K05181]
* GABRB1 (132519870): gamma-aminobutyric acid receptor subunit beta [K05181]
* GABRB3 (132532137): gamma-aminobutyric acid receptor subunit beta [K05181]
* GABRD (132515631): gamma-aminobutyric acid receptor subunit delta [K05184]
* GABRE (132513493): gamma-aminobutyric acid receptor subunit epsilon [K05185]
* GABRG2 (132517271): gamma-aminobutyric acid receptor subunit gamma [K05186]
* GABRG1 (132519362): gamma-aminobutyric acid receptor subunit gamma [K05186]
* GABRG3 (132523797): gamma-aminobutyric acid receptor subunit gamma [K05186]
* GABRP (132518586): gamma-aminobutyric acid receptor subunit pi [K05189]
* 132514329: gamma-aminobutyric acid receptor subunit rho-1 [K05190]
* GABRQ (132513884): gamma-aminobutyric acid receptor subunit theta [K05192]
* GRIA1 (132518535): glutamate receptor 1 [K05197]
* GRIA2 (132519158): glutamate receptor 2 [K05198]
* GRIA3 (132513563): glutamate receptor 3 [K05199]
* GRIA4 (132525377): glutamate receptor 4 [K05200]
* PLCB4 (132504838): phosphatidylinositol phospholipase C, beta [K05858; EC 3.1.4.11]
* PLCB1 (132505000): phosphatidylinositol phospholipase C, beta [K05858; EC 3.1.4.11]
* PLCB2 (132519210): phosphatidylinositol phospholipase C, beta [K05858; EC 3.1.4.11]
* PLCB3 (132525685): phosphatidylinositol phospholipase C, beta [K05858; EC 3.1.4.11]
* ADCY1 (132524394): adenylate cyclase 1 [K08041; EC 4.6.1.1]
* ADCY2 (132518802): adenylate cyclase 2 [K08042; EC 4.6.1.1]
* ADCY3 (132531722): adenylate cyclase 3 [K08043; EC 4.6.1.1]
* ADCY4 (132517370): adenylate cyclase 4 [K08044; EC 4.6.1.1]
* ADCY5 (132521144): adenylate cyclase 5 [K08045; EC 4.6.1.1]
* ADCY6 (132529628): adenylate cyclase 6 [K08046; EC 4.6.1.1]
* ADCY7 (132509861): adenylate cyclase 7 [K08047; EC 4.6.1.1]
* ADCY8 (132507816): adenylate cyclase 8 [K08048; EC 4.6.1.1]
* ADCY9 (132504928): adenylate cyclase 9 [K08049; EC 4.6.1.1]
* 132505463: NADH dehydrogenase (ubiquinone) 1 beta subcomplex subunit 11 [K11351]
* NDUFB11 (132514078): NADH dehydrogenase (ubiquinone) 1 beta subcomplex subunit 11 [K11351]
* 132520485: NADH dehydrogenase (ubiquinone) 1 beta subcomplex subunit 11 [K11351]
* 132509956: NADH dehydrogenase (ubiquinone) 1 alpha subcomplex subunit 12 [K11352]
* NDUFA12 (132528716): NADH dehydrogenase (ubiquinone) 1 alpha subcomplex subunit 12 [K11352]
* NDUFA13 (132517518): NADH dehydrogenase (ubiquinone) 1 alpha subcomplex subunit 13 [K11353]
* 132525212: NADH dehydrogenase (ubiquinone) 1 alpha subcomplex subunit 13 [K11353]
* PTGS2 (132509866): prostaglandin-endoperoxide synthase 2 [K11987; EC 1.14.99.1]
* SLC17A7 (132509573): MFS transporter, ACS family, solute carrier family 17 (sodium-dependent inorganic phosphate cotransporter), member 6/7/8 [K12302]
* SLC17A6 (132525216): MFS transporter, ACS family, solute carrier family 17 (sodium-dependent inorganic phosphate cotransporter), member 6/7/8 [K12302]
* SLC17A8 (132528674): MFS transporter, ACS family, solute carrier family 17 (sodium-dependent inorganic phosphate cotransporter), member 6/7/8 [K12302]
* ABHD6 (132526889): abhydrolase domain-containing protein 6 [K13700; EC 3.1.1.23]
* DAGLB (132504790): sn1-specific diacylglycerol lipase [K13806; EC 3.1.1.116]
* DAGLA (132525748): sn1-specific diacylglycerol lipase [K13806; EC 3.1.1.116]
* SLC32A1 (132506051): solute carrier family 32 (vesicular inhibitory amino acid transporter) [K15015]
* RIMS1 (132530796): regulating synaptic membrane exocytosis protein 1 [K15291]
* FAAH (132514812): fatty acid amide hydrolase [K15528; EC 3.5.1.99]
* PRKCB (132504690): classical protein kinase C beta type [K19662; EC 2.7.11.13]
* PRKCG (132509757): classical protein kinase C gamma type [K19663; EC 2.7.11.13]
